DGKG: predicted functional interactions
Reactome functional interaction network. Organism: Homo sapiens.

DGKG has a predicted functional interaction (classifier score) with DGKE (0.90), DGKH (0.96).